Organism: Ahniella affigens. Proteins placed by automatic annotation (unreviewed entries).

Sub-pathway: adenosylcobalamin from cob(II)yrinate a,c-diamide
Step 2 of 7: corrinoid adenosyltransferase (EC 2.5.1.17). Genes: C7S18_12825 (A0A2P1PT56)
  2 cob(II)alamin + reduced [electron-transfer flavoprotein] + 2 ATP = 2 adenosylcob(III)alamin + 2 triphosphate + oxidized [electron-transfer flavoprotein] + 3 H(+) [RHEA:28671]
  2 cob(II)yrinate a,c diamide + reduced [electron-transfer flavoprotein] + 2 ATP = 2 adenosylcob(III)yrinate a,c-diamide + 2 triphosphate + oxidized [electron-transfer flavoprotein] + 3 H(+) [RHEA:11528]

Pathway: adenosylcobalamin biosynthesis (cofactor biosynthesis) in Ahniella affigens.
